Alanine, aspartate and glutamate metabolism in unclassified Oscillibacter (metagenomic species pangenome msp_0435)
Subsystem of Gut microbiome atlas model msp_0435, a genome-scale metabolic model of unclassified Oscillibacter (metagenomic species pangenome msp_0435). It holds 16 reactions.
The model file names no subsystems; reactions are grouped by the subsystem or pathway that their identifiers have in BiGG, VMH, KEGG or MetaCyc, so a group may be only a fragment of its pathway.

reaction | equation | compartment | EC | gene rule | PMID
2-Oxoglutaramate amidohydrolase | H2O + 2-Oxoglutaramate -> NH3 + 2-Oxoglutarate | cytosol | 3.5.1.3 | - | -
L-Glutamate:NADP+ oxidoreductase (transaminating) | NADPH + 2-Oxoglutarate + L-Glutamine + H+ -> NADP + 2 L-Glutamate | cytosol | 1.4.1.13 | - | -
L-Glutamate:ammonia ligase (ADP-forming) | ATP + NH3 + L-Glutamate -> ADP + Phosphate + L-Glutamine + H+ | cytosol | 6.3.1.2 | - | -
L-Glutamine amidohydrolase | H2O + L-Glutamine -> NH3 + L-Glutamate | cytosol | 3.5.1.2, 3.5.1.38, 6.3.5.5 | - | -
L-Aspartate:2-oxoglutarate aminotransferase | 2-Oxoglutarate + L-Aspartate <-> L-Glutamate + Oxaloacetate | cytosol | 2.6.1.1 | - | -
4-Aminobutanoate:2-oxoglutarate aminotransferase | 2-Oxoglutarate + GABA <-> L-Glutamate + 4-Oxobutanoate | cytosol | 2.6.1.19 | - | -
L-aspartate:L-glutamine amido-ligase (AMP-forming) | H2O + ATP + L-Aspartate + L-Glutamine -> PPi + AMP + L-Glutamate + L-Asparagine | cytosol | 6.3.5.4 | - | -
L-Asparagine amidohydrolase | H2O + L-Asparagine -> NH3 + L-Aspartate | cytosol | 3.5.1.1, 3.5.1.38 | - | -
L-Aspartate:ammonia ligase (AMP-forming) | ATP + NH3 + L-Aspartate -> PPi + AMP + L-Asparagine | cytosol | 6.3.1.1 | - | -
L-Aspartate ammonia-lyase | L-Aspartate -> NH3 + Fumarate | cytosol | 3.5.1.38, 4.3.1.1 | - | -
L-Aspartate racemase | L-Aspartate <-> D-Aspartate | cytosol | 5.1.1.13 | - | -
L-Citrulline:L-aspartate ligase (AMP-forming) | ATP + L-Aspartate + Citrulline <-> PPi + AMP + L-Argininosuccinate | cytosol | 6.3.4.5 | - | -
N-(L-Argininosuccinate) arginie-lyase | L-Argininosuccinate -> L-Arginine + Fumarate | cytosol | 4.3.2.1 | - | -
L-Glutamine:D-fructose-6-phosphate aminotransferase (hexose | L-Glutamine + D-fructose-6-phosphate -> L-Glutamate + D-Glucosamine phosphate | cytosol | 2.6.1.16 | - | -
L-Glutamate:NADP+ oxidoreductase (deaminating) | NADPH + NH3 + 2-Oxoglutarate + H+ -> H2O + NADP + L-Glutamate | cytosol | 1.4.1.3, 1.4.1.4 | - | -
2-Oxosuccinamate amidohydrolase | H2O + 2-Oxosuccinamate -> NH3 + Oxaloacetate | cytosol | 3.5.1.3 | - | -